Organism: Geotrichum candidum. Proteins placed by automatic annotation (unreviewed entries).

Sub-pathway: (S)-3-hydroxy-3-methylglutaryl-CoA from 3-isovaleryl-CoA
Step 2 of 3: methylcrotonoyl-CoA carboxylase (EC 6.4.1.4). Genes: BN980_GECA04s04289g (A0A0J9X8L2)
  3-methylbut-2-enoyl-CoA + hydrogencarbonate + ATP = 3-methyl-(2E)-glutaconyl-CoA + ADP + phosphate + H(+) [RHEA:13589]

Pathway: L-leucine degradation (amino-acid degradation) in Geotrichum candidum.
